Bbs10
Organism: Mus musculus (translated from human by orthology)
Evidence: text mining, prediction, high-throughput screens or automatic expansion of pathway diagrams; not curated as such by hand
Identifier: Q9DBI2
Protein name: BBSome complex assembly protein BBS10

Text-mined or predicted regulation:
Transcription factors without a cited paper, each regulates transcription of Bbs10: Ctcf, Ets1, Fos, Foxa1, Gata2, Tfap2c [PAZAR, DoRothEA confidence D]; Spi1 [ENCODE-proximal, JASPAR, PAZAR, DoRothEA confidence C]